RNF113A: predicted functional interactions
Reactome functional interaction network. Organism: Homo sapiens.

- RNF113A has a predicted functional interaction (classifier score) with CDK13 (0.89), CUL1 (0.89), LUC7L3 (0.89), RBM25 (0.89), RBM28 (0.89), RBM39 (0.89), RNF113B (0.94), RRP1B (0.89), SART1 (0.94), SCNM1 (0.90), THRAP3 (0.89).